Pathway: Biosynthesis of various plant secondary metabolites - Thermotoga petrophila RKU-10
KEGG pathway tnp00999
Organism: Thermotoga petrophila RKU-10 (Prokaryotes > Bacteria > Thermotogota > Thermotoga)
The steps and any description are KEGG's general ones. This genome's genes are matched to them by orthology.
Class: Metabolism > Biosynthesis of other secondary metabolites

[Reactions]
  L-Methionine => S-Adenosyl-L-methionine. Orthophosphate + Diphosphate + S-Adenosyl-L-methionine <=> ATP + L-Methionine + H2O (R00177, EC 2.5.1.6). Catalysed by S-adenosylmethionine synthetase: Tnap_1148.
  cis-beta-D-Glucosyl-2-hydroxycinnamate => cis-2-Hydroxycinnamate. cis-beta-D-Glucosyl-2-hydroxycinnamate + H2O <=> cis-2-Hydroxycinnamate + D-Glucose (R04998, EC 3.2.1.21). Catalysed by beta-glucosidase: Tnap_0656; beta-glucosidase: Tnap_0602.
